MapMan bin: Protein translocation > endoplasmic reticulum > co-translational insertion system > SRP (signal recognition particle) complex > component SRP54
Species: Magnolia biondii
Database: MapMan bin assignment (PLAZA 5.0)
Identifier: 23.3.1.1.5
Parent bin: Protein translocation > endoplasmic reticulum > co-translational insertion system > SRP (signal recognition particle) complex

Genes assigned to this bin (2):
- MBI04_g36309_MAGBIO
- MBI05_g07845_MAGBIO
